Organism: Boechera stricta
Source: PlantRegMap
Method: promoter motif matches that lie in conserved elements or pass the FunTFBS conservation filter

Targets with a functional binding site (FunTFBS) (121):
Bostr.18351s0181, Bostr.30275s0271, Bostr.10058s0042, Bostr.20505s0140, Bostr.20055s0063, Bostr.19424s0876, Bostr.22252s0176, Bostr.15774s0282, Bostr.26675s0422, Bostr.7867s1047, Bostr.7903s0028, Bostr.6864s0270, Bostr.1774s0027, Bostr.6864s0295, Bostr.22252s0360, Bostr.26833s0753, Bostr.0697s0010, Bostr.29044s0113, Bostr.2983s0159, Bostr.20903s0092, Bostr.25993s0531, Bostr.13129s0509, Bostr.23794s0803, Bostr.19424s0999, Bostr.26833s0502,
Bostr.13671s0110, Bostr.25993s0532, Bostr.22252s0175, Bostr.26326s0063, Bostr.23794s0573, Bostr.3288s0181, Bostr.0568s0550, Bostr.26959s0278, Bostr.7128s0698, Bostr.13129s0426, Bostr.25993s0579, Bostr.19424s0688, Bostr.2902s0284, Bostr.7867s0769, Bostr.23794s0801, Bostr.19424s0934, Bostr.28625s0145, Bostr.3359s0069, Bostr.7867s1638, Bostr.3640s0027, Bostr.13129s0339, Bostr.25993s0059, Bostr.19046s0014, Bostr.11568s0012, Bostr.10273s0041,
Bostr.10064s0043, Bostr.6758s0038, Bostr.7128s0324, Bostr.25993s0495, Bostr.20055s0007, Bostr.27895s0112, Bostr.18351s0420, Bostr.13175s0081, Bostr.26959s0267, Bostr.27991s0025, Bostr.19046s0024, Bostr.10273s0218, Bostr.9345s0029, Bostr.20505s0141, Bostr.26833s0924, Bostr.15774s0229, Bostr.26675s0032, Bostr.7867s1159, Bostr.25993s0560, Bostr.26959s0020, Bostr.26833s0032, Bostr.25993s0184, Bostr.7867s0463, Bostr.19046s0025, Bostr.0568s0562,
Bostr.7128s0184, Bostr.9345s0037, Bostr.3640s0007, Bostr.2983s0107, Bostr.30275s0132, Bostr.3148s0200, Bostr.0556s0262, Bostr.27991s0014, Bostr.25463s0360, Bostr.26675s0421, Bostr.10273s0387, Bostr.2570s0296, Bostr.26959s0268, Bostr.13671s0109, Bostr.26675s0020, Bostr.12645s0039, Bostr.25463s0327, Bostr.5325s0129, Bostr.8819s0165, Bostr.0568s0114, Bostr.19424s1124, Bostr.18351s0210, Bostr.3148s0051, Bostr.22157s0019, Bostr.20505s0106,
Bostr.25463s0326, Bostr.10273s0238, Bostr.29827s0249, Bostr.0568s0392, Bostr.20505s0158, Bostr.13129s0301, Bostr.10199s0135, Bostr.3877s0052, Bostr.13158s0157, Bostr.13671s0049, Bostr.22157s0179, Bostr.3640s0008, Bostr.2902s0065, Bostr.24340s0010, Bostr.10689s0099, Bostr.10199s0136, Bostr.13129s0076, Bostr.13083s0004, Bostr.5325s0086, Bostr.1460s0194, Bostr.10273s0040

Targets with a motif in a conserved element (292):
Bostr.28625s0163, Bostr.25219s0291, Bostr.7867s1272, Bostr.26833s0388, Bostr.26959s0115, Bostr.0556s0539, Bostr.23794s0748, Bostr.0597s0009, Bostr.26833s0151, Bostr.26959s0265, Bostr.13671s0425, Bostr.7867s1171, Bostr.26833s0387, Bostr.3359s0176, Bostr.18351s0165, Bostr.10273s0349, Bostr.28625s0044, Bostr.15774s0271, Bostr.10273s0294, Bostr.23794s0086, Bostr.9345s0049, Bostr.0556s0690, Bostr.0568s0475, Bostr.19424s0808, Bostr.9345s0074,
Bostr.10273s0392, Bostr.0568s0431, Bostr.10273s0009, Bostr.20055s0016, Bostr.0568s0055, Bostr.26527s0288, Bostr.20129s0366, Bostr.0568s0568, Bostr.13158s0062, Bostr.20129s0247, Bostr.7305s0027, Bostr.19424s0200, Bostr.20505s0064, Bostr.3640s0014, Bostr.1040s0010, Bostr.20129s0237, Bostr.25463s0114, Bostr.13671s0394, Bostr.0597s0047, Bostr.5022s0123, Bostr.10273s0048, Bostr.27895s0173, Bostr.25219s0213, Bostr.30275s0200, Bostr.23794s0326,
Bostr.0568s0444, Bostr.15697s0261, Bostr.13083s0065, Bostr.18351s0114, Bostr.24513s0002, Bostr.19424s1077, Bostr.11568s0038, Bostr.25463s0020, Bostr.0697s0142, Bostr.0697s0050, Bostr.2570s0201, Bostr.30275s0003, Bostr.7867s0731, Bostr.7365s0006, Bostr.3640s0147, Bostr.22252s0251, Bostr.7128s0388, Bostr.2983s0154, Bostr.19424s0603, Bostr.10064s0011, Bostr.19424s0210, Bostr.2570s0187, Bostr.0597s0061, Bostr.26959s0435, Bostr.25542s0059,
Bostr.12659s0215, Bostr.0124s0186, Bostr.0556s0389, Bostr.10273s0372, Bostr.1460s0103, Bostr.26527s0303, Bostr.9345s0021, Bostr.30275s0152, Bostr.0568s0346, Bostr.18473s0257, Bostr.12659s0335, Bostr.28243s0027, Bostr.20903s0118, Bostr.28625s0242, Bostr.10689s0128, Bostr.7903s0052, Bostr.13175s0014, Bostr.0697s0054, Bostr.15697s0124, Bostr.7867s1469, Bostr.18473s0193, Bostr.1460s0017, Bostr.2199s0011, Bostr.15697s0280, Bostr.25494s0005,
Bostr.28625s0181, Bostr.7867s0373, Bostr.3640s0015, Bostr.6864s0051, Bostr.7867s1398, Bostr.26833s0377, Bostr.18351s0213, Bostr.3359s0038, Bostr.13129s0235, Bostr.7128s0611, Bostr.1040s0075, Bostr.2570s0079, Bostr.22685s0004, Bostr.26527s0003, Bostr.13158s0118, Bostr.23794s0352, Bostr.0556s0419, Bostr.25219s0435, Bostr.22252s0199, Bostr.2983s0112, Bostr.0556s0209, Bostr.19424s0914, Bostr.15654s0004, Bostr.0597s0062, Bostr.26833s0896,
Bostr.3288s0046, Bostr.20903s0197, Bostr.28243s0044, Bostr.7867s0309, Bostr.6251s0127, Bostr.18473s0259, Bostr.2902s0120, Bostr.26833s0026, Bostr.18473s0253, Bostr.23794s0085, Bostr.20903s0044, Bostr.25570s0013, Bostr.26833s0548, Bostr.23794s0269, Bostr.28625s0267, Bostr.7867s0186, Bostr.7867s0075, Bostr.20505s0073, Bostr.29827s0122, Bostr.18473s0144, Bostr.13208s0016, Bostr.16335s0016, Bostr.0568s0241, Bostr.7867s1450, Bostr.2392s0051,
Bostr.13175s0015, Bostr.26326s0065, Bostr.6864s0236, Bostr.13175s0055, Bostr.20903s0045, Bostr.27895s0163, Bostr.1460s0072, Bostr.13671s0273, Bostr.25993s0100, Bostr.23794s0531, Bostr.7128s0612, Bostr.19424s0726, Bostr.2902s0119, Bostr.24513s0132, Bostr.15654s0003, Bostr.19424s0893, Bostr.3359s0175, Bostr.30275s0223, Bostr.13129s0127, Bostr.0568s0174, Bostr.24513s0208, Bostr.7128s0430, Bostr.2392s0048, Bostr.28625s0051, Bostr.19424s1144,
Bostr.2902s0205, Bostr.0568s0245, Bostr.23794s0270, Bostr.7365s0061, Bostr.27895s0132, Bostr.26527s0253, Bostr.25542s0079, Bostr.6251s0128, Bostr.19424s0198, Bostr.7305s0069, Bostr.6864s0089, Bostr.0568s0259, Bostr.22252s0316, Bostr.20055s0069, Bostr.24399s0008, Bostr.1460s0059, Bostr.23794s0314, Bostr.7867s1125, Bostr.26527s0004, Bostr.5022s0038, Bostr.0556s0140, Bostr.3288s0183, Bostr.25542s0160, Bostr.7128s0011, Bostr.3279s0028,
Bostr.30057s0099, Bostr.13158s0023, Bostr.30275s0215, Bostr.7867s1237, Bostr.3148s0061, Bostr.30275s0373, Bostr.25993s0289, Bostr.25542s0069, Bostr.6251s0134, Bostr.10273s0126, Bostr.25993s0200, Bostr.10199s0106, Bostr.8819s0162, Bostr.10273s0023, Bostr.19424s0458, Bostr.13158s0016, Bostr.7128s0040, Bostr.25219s0115, Bostr.25542s0170, Bostr.30275s0375, Bostr.18473s0258, Bostr.19424s1001, Bostr.25219s0210, Bostr.10199s0027, Bostr.12659s0249,
Bostr.7867s0960, Bostr.1460s0176, Bostr.10199s0020, Bostr.19424s1030, Bostr.30275s0045, Bostr.12659s0208, Bostr.19046s0102, Bostr.19424s0740, Bostr.7867s0634, Bostr.26833s0760, Bostr.0697s0125, Bostr.23794s0750, Bostr.18351s0189, Bostr.25463s0155, Bostr.29827s0099, Bostr.20903s0126, Bostr.6864s0055, Bostr.3359s0138, Bostr.3288s0186, Bostr.8819s0096, Bostr.7128s0136, Bostr.2902s0116, Bostr.5022s0039, Bostr.27895s0023, Bostr.12659s0013,
Bostr.2021s0060, Bostr.18351s0337, Bostr.7867s1056, Bostr.23794s0262, Bostr.26959s0231, Bostr.5022s0011, Bostr.22252s0323, Bostr.0697s0014, Bostr.19046s0027, Bostr.7867s1468, Bostr.13129s0145, Bostr.30275s0214, Bostr.12645s0044, Bostr.4824s0057, Bostr.6251s0052, Bostr.20505s0080, Bostr.19424s0938, Bostr.20129s0184, Bostr.1460s0029, Bostr.25993s0236, Bostr.20129s0458, Bostr.20505s0160, Bostr.2902s0115, Bostr.25993s0138, Bostr.7128s0144,
Bostr.25219s0209, Bostr.5022s0119, Bostr.26675s0248, Bostr.26833s0229, Bostr.26959s0032, Bostr.29938s0004, Bostr.20129s0345, Bostr.6864s0255, Bostr.7365s0005, Bostr.19424s0865, Bostr.20129s0367, Bostr.0568s0274, Bostr.0556s0622, Bostr.15774s0088, Bostr.0568s0446, Bostr.25993s0197, Bostr.14419s0057

Regulon: Bostr.13129s0055 targets
